MapMan bin: Cell wall organisation > cutin and suberin > export
Species: Avicennia marina
Database: MapMan bin assignment (PLAZA 5.0)
Identifier: 21.9.4
Parent bin: Cell wall organisation > cutin and suberin
Child terms with annotated genes: Cell wall organisation > cutin and suberin > export > suberin/cutin lipid exporter (DSO) (2); Cell wall organisation > cutin and suberin > export > wax lipid exporter (CER5) (4); Cell wall organisation > cutin and suberin > export > cuticular lipid exporter (PEC1) (1); Cell wall organisation > cutin and suberin > export > cuticular lipid transfer accessory factor (LTPG) (1)

Cell wall organisation > cutin and suberin > export > suberin/cutin lipid exporter (DSO) (2):
- MSTRG.23220
- MSTRG.11571

Cell wall organisation > cutin and suberin > export > wax lipid exporter (CER5) (4):
- MSTRG.12461
- MSTRG.17602
- MSTRG.18442
- MSTRG.21364

Cell wall organisation > cutin and suberin > export > cuticular lipid exporter (PEC1) (1):
MSTRG.10627

Cell wall organisation > cutin and suberin > export > cuticular lipid transfer accessory factor (LTPG) (1):
- MSTRG.8008
